Oxidative phosphorylation in Pomatostomus ruficeps

Class: Energy metabolism. Proteins placed by automatic annotation (unreviewed entries).

Other members. Genes: Cox4i1 (POSRUF_R01948, A0A7L2T026), Cox7c (POSRUF_R13694, A0A7L2T2P3), Cox5a (POSRUF_R00266, A0A7L2T3A9), Cox7b (POSRUF_R06971, A0A7L2TC61)
